DTDP-L-rhamnose biosynthesis in Aeromonas diversa CDC 2478-85

Class: Carbohydrate biosynthesis. Proteins placed by automatic annotation (unreviewed entries).

Member: dTDP-4-dehydrorhamnose 3,5-epimerase (EC 5.1.3.13). Genes: G114_06060 (N9VN70)
  dTDP-4-dehydro-6-deoxy-alpha-D-glucose = dTDP-4-dehydro-beta-L-rhamnose [RHEA:16969]
Member: dTDP-4-dehydrorhamnose reductase (EC 1.1.1.133). Genes: G114_06070 (N9VMK0)
  dTDP-beta-L-rhamnose + NADP(+) = dTDP-4-dehydro-beta-L-rhamnose + NADPH + H(+) [RHEA:21796]
